# Ubiquinone and other terpenoid-quinone biosynthesis - Gemmatimonas aurantiaca
KEGG pathway gau00130
Organism: Gemmatimonas aurantiaca (Prokaryotes > Bacteria > Gemmatimonadota > Gemmatimonas)
The steps and any description are KEGG's general ones. This genome's genes are matched to them by orthology.
Class: Metabolism > Metabolism of cofactors and vitamins

[Menaquinone biosynthesis, futalosine pathway (module M00930, complete in this genome)]
(1) Chorismate => 3-[(1-Carboxyvinyl)oxy]benzoate. Chorismate <=> 3-[(1-Carboxyvinyl)oxy]benzoate + H2O (R10666, EC 4.2.1.151). Catalysed by chorismate dehydratase: GAU_1633.
(2) 3-[(1-Carboxyvinyl)oxy]benzoate => 6-Amino-6-deoxyfutalosine. S-Adenosyl-L-methionine + 3-[(1-Carboxyvinyl)oxy]benzoate + H2O <=> 6-Amino-6-deoxyfutalosine + L-Methionine + HCO3- (R10667, EC 2.5.1.120). Catalysed by aminodeoxyfutalosine synthase: GAU_1634.
(3) 6-Amino-6-deoxyfutalosine => Futalosine. 6-Amino-6-deoxyfutalosine + H2O <=> Futalosine + Ammonia (R10695, EC 3.5.4.40). Catalysed by aminodeoxyfutalosine deaminase: GAU_0645.
(4) Futalosine => Dehypoxanthine futalosine. Futalosine + H2O <=> Dehypoxanthine futalosine + Hypoxanthine (R08587, EC 3.2.2.26). Catalysed by futalosine hydrolase: GAU_3531.
(5) Dehypoxanthine futalosine => Cyclic dehypoxanthine futalosine. Dehypoxanthine futalosine + S-Adenosyl-L-methionine <=> Cyclic dehypoxanthine futalosine + 5'-Deoxyadenosine + L-Methionine (R08588, EC 1.21.98.1). Catalysed by cyclic dehypoxanthinyl futalosine synthase: GAU_1632.
(6) Cyclic dehypoxanthine futalosine => 1,4-Dihydroxy-6-naphthoate. Cyclic dehypoxanthine futalosine <=> 1,4-Dihydroxy-6-naphthoate + Glycerone (R08589, EC 4.1.99.29). Catalysed by 5,8-dihydroxy-2-naphthoate synthase: GAU_3533.

[Further reactions]
Chorismate <=> Isochorismate (R01717, EC 5.4.4.2). Catalysed by isochorismate synthase: GAU_3222.
(1R,6R)-6-Hydroxy-2-succinylcyclohexa-2,4-diene-1-carboxylate => 2-Succinylbenzoate. 2-Succinylbenzoate + H2O <=> (1R,6R)-6-Hydroxy-2-succinylcyclohexa-2,4-diene-1-carboxylate (R04031, EC 4.2.1.113). Catalysed by o-succinylbenzoate synthase: menC (GAU_2030).
4-Hydroxybenzoate + all-trans-Polyprenyl diphosphate => 4-Hydroxy-3-polyprenylbenzoate. all-trans-Polyprenyl diphosphate + 4-Hydroxybenzoate <=> 4-Hydroxy-3-polyprenylbenzoate + Diphosphate (R05000, EC 2.5.1.39). Catalysed by 4-hydroxybenzoate polyprenyltransferase: ubiA (GAU_2439).
2-Methoxy-6-all-trans-polyprenyl-1,4-benzoquinol => 5-Methoxy-2-methyl-3-(all-trans-polyprenyl)benzene-1,4-diol. S-Adenosyl-L-methionine + 2-Methoxy-6-all-trans-polyprenyl-1,4-benzoquinol <=> S-Adenosyl-L-homocysteine + 5-Methoxy-2-methyl-3-(all-trans-polyprenyl)benzene-1,4-diol (R09737, EC 2.1.1.201). Catalysed by demethylmenaquinone methyltransferase / 2-methoxy-6-polyprenyl-1,4-benzoquinol methylase: ubiE (GAU_2441).
Demethylmenaquinol => Menaquinol. Demethylmenaquinol + S-Adenosyl-L-methionine <=> Menaquinol + S-Adenosyl-L-homocysteine (R09736, EC 2.1.1.163). Catalysed by demethylmenaquinone methyltransferase / 2-methoxy-6-polyprenyl-1,4-benzoquinol methylase: ubiE.
4-Hydroxy-3-polyprenylbenzoate => 2-Polyprenylphenol. 2-Polyprenylphenol + CO2 <=> 4-Hydroxy-3-polyprenylbenzoate (R04985, EC 4.1.1.98). Catalysed by 4-hydroxy-3-polyprenylbenzoate decarboxylase: ubiD (GAU_2440); flavin prenyltransferase: GAU_2438.
Phylloquinone => Phylloquinol. Phylloquinone + NADH + H+ <=> Phylloquinol + NAD+ (R03816, EC 1.6.5.2). Catalysed by NAD(P)H dehydrogenase (quinone): GAU_1509.
Menaquinone => Menaquinol. Menaquinone + H+ + NADH <=> Menaquinol + NAD+ (R02964, EC 1.6.5.2). Catalysed by NAD(P)H dehydrogenase (quinone): GAU_1509.
3-(4-Hydroxyphenyl)pyruvate => Homogentisate. 3-(4-Hydroxyphenyl)pyruvate + Oxygen <=> Homogentisate + CO2 (R02521, EC 1.13.11.27). Catalysed by 4-hydroxyphenylpyruvate dioxygenase: GAU_2123.
4-Hydroxybenzoyl-CoA => 4-Hydroxybenzoate. 4-Hydroxybenzoyl-CoA + H2O <=> 4-Hydroxybenzoate + CoA (R01301, EC 3.1.2.23). Catalysed by 4-hydroxybenzoyl-CoA thioesterase: GAU_3270.
2-Polyprenyl-6-methoxy-1,4-benzoquinone + S-Adenosyl-L-methionine <=> 2-Polyprenyl-3-methyl-6-methoxy-1,4-benzoquinone + S-Adenosyl-L-homocysteine (R08774). Catalysed by demethylmenaquinone methyltransferase / 2-methoxy-6-polyprenyl-1,4-benzoquinol methylase: ubiE.

[Modules complete in this genome]
Menaquinone biosynthesis, futalosine pathway (M00930)
